Gut microbiome atlas model msp_0991: Fructose and mannose metabolism
Organism: unclassified Bacteroidales (metagenomic species pangenome msp_0991)
8 reactions.
The model file names no subsystems; reactions are grouped by the subsystem or pathway that their identifiers have in BiGG, VMH, KEGG or MetaCyc, so a group may be only a fragment of its pathway.

reaction | equation | compartment | EC | gene rule | PMID
D-Mannose 6-phosphate 1,6-phosphomutase | D-mannose-6-phosphate <-> D-Mannose1-phosphate | cytosol | 5.4.2.8 | - | -
GTP:alpha-D-mannose-1-phosphate guanylyltransferase | GTP + D-Mannose1-phosphate <-> PPi + GDP-mannose | cytosol | 2.7.7.13 | - | -
L-Fuculose-1-phosphate lactaldehyde-lyase | L-Fuculose1-phosphate <-> Glycerone-phosphate + L-Lactaldehyde | cytosol | 4.1.2.17 | - | -
L-Rhamnose ketol-isomerase | L-Rhamnose <-> L-Rhamnulose | cytosol | 5.3.1.14 | - | -
ATP:L-rhamnulose 1-phosphotransferase | ATP + L-Rhamnulose <-> ADP + L-Rhamnulose 1-phosphate | cytosol | 2.7.1.5 | - | -
D-Fructose 1-phosphate D-glyceraldehyde-3-phosphate-lyase | D-fructose-1-phosphate -> Glycerone-phosphate + D-Glyceraldehyde | cytosol | 4.1.2.13 | - | -
rxn02313 | NADPH + H+ + L-Sorbose 1P -> NADP + Sorbitol 6-phosphate | cytosol | 1.1.1.- | - | -
D-sorbitol-6-phosphate:NAD 2-oxidoreductase | NAD + Sorbitol 6-phosphate <-> NADH + H+ + D-fructose-6-phosphate | cytosol | 1.1.1.140 | - | -